Organism: Flavihumibacter solisilvae. Proteins placed by automatic annotation (unreviewed entries).

Sub-pathway: lipid IV(A) from (3R)-3-hydroxytetradecanoyl-[acyl-carrier-protein] and UDP-N-acetyl-alpha-D-glucosamine
Step 2 of 6: UDP-3-O-acyl-N-acetylglucosamine deacetylase (EC 3.5.1.108); 3-hydroxyacyl-[acyl-carrier-protein] dehydratase (EC 4.2.1.59). Genes: lpxC (OI18_20865, A0A0C1KYT9)
  a UDP-3-O-[(3R)-3-hydroxyacyl]-N-acetyl-alpha-D-glucosamine + H2O = a UDP-3-O-[(3R)-3-hydroxyacyl]-alpha-D-glucosamine + acetate [RHEA:67816]
  a (3R)-hydroxyacyl-[ACP] = a (2E)-enoyl-[ACP] + H2O [RHEA:13097]
Step 6 of 6: tetraacyldisaccharide 4'-kinase (EC 2.7.1.130). Genes: lpxK (OI18_08505, A0A0C1L4A1)
  a lipid A disaccharide + ATP = a lipid IVA + ADP + H(+) [RHEA:67840]

Pathway: lipid IV(A) biosynthesis (glycolipid biosynthesis) in Flavihumibacter solisilvae.
